# Coenzyme metabolism > NAD/NADP biosynthesis > nicotinamide/nicotinate mononucleotide adenylyltransferase

Organism: Setaria italica
Source: MapMan bin assignment (PLAZA 5.0)

Genes assigned to this bin (1):
- Seita.1G363400

Identifier: 7.9.3
Parent bin: Coenzyme metabolism > NAD/NADP biosynthesis
